# Sulfur metabolism - Polynucleobacter asymbioticus
KEGG pathway pnu00920
Organism: Polynucleobacter asymbioticus (Prokaryotes > Bacteria > Betaproteobacteria > Polynucleobacter)
Genes are placed on KEGG's reference pathway by orthology. The organism may not use every step.
Class: Metabolism > Energy metabolism

[Cysteine biosynthesis, serine => cysteine (module M00021, complete in this genome)]
Step 1: L-Serine => O-Acetyl-L-serine. L-Serine + Acetyl-CoA <=> O-Acetyl-L-serine + CoA (R00586, EC 2.3.1.30). Catalysed by serine O-acetyltransferase: Pnuc_0852.
Step 2: O-Acetyl-L-serine + Hydrogen sulfide => L-Cysteine. O-Acetyl-L-serine + Hydrogen sulfide <=> L-Cysteine + Acetate (R00897, EC 2.5.1.47). Catalysed by cysteine synthase: Pnuc_1476.

[Assimilatory sulfate reduction, sulfate => H2S (module M00176, partly present)]
Step 1: Sulfate <=> Adenylyl sulfate. ATP + Sulfate <=> Diphosphate + Adenylyl sulfate (R00529, EC 2.7.7.4). Catalysed by sulfate adenylyltransferase subunit 1: Pnuc_1483; sulfate adenylyltransferase subunit 2: Pnuc_1482.
Step 2: Adenylyl sulfate => 3'-Phosphoadenylyl sulfate. ATP + Adenylyl sulfate <=> ADP + 3'-Phosphoadenylyl sulfate (R00509, EC 2.7.1.25). Catalysed by adenylylsulfate kinase: Pnuc_0334, Pnuc_1099.
Step 3: 3'-Phosphoadenylyl sulfate => Sulfite. Thioredoxin + 3'-Phosphoadenylyl sulfate <=> Thioredoxin disulfide + Sulfite + Adenosine 3',5'-bisphosphate (R02021, EC 1.8.4.8). Catalysed by phosphoadenosine phosphosulfate reductase: Pnuc_1481.
Step 4: Sulfite <=> Hydrogen sulfide. Hydrogen sulfide + 3 NADP+ + 3 H2O <=> Sulfite + 3 NADPH + 3 H+ (R00858, EC 1.8.1.2). Catalysed by sulfite reductase (NADPH) hemoprotein beta-component: Pnuc_0345.

[Further reactions]
3-(Methylthio)propanoyl-CoA => 3-(Methylthio)acryloyl-CoA. 3-(Methylthio)propanoyl-CoA + Acceptor <=> 3-(Methylthio)acryloyl-CoA + Reduced acceptor (R11130, EC 1.3.99.41). Catalysed by 3-(methylsulfanyl)propanoyl-CoA dehydrogenase: Pnuc_0514.
Thiosulfate => Sulfate. Thiosulfate + 5 H2O + 8 Ferricytochrome c <=> 2 Sulfate + 8 Ferrocytochrome c + 10 H+ (R10151). Catalysed by L-cysteine S-thiosulfotransferase: Pnuc_0806; S-sulfosulfanyl-L-cysteine sulfohydrolase: Pnuc_0807; sulfane dehydrogenase subunit SoxC: Pnuc_0801; sulfur-oxidizing protein SoxY: Pnuc_1156; S-disulfanyl-L-cysteine oxidoreductase SoxD: Pnuc_0802.
Hydrogen sulfide => Sulfur. Hydrogen sulfide + 2 Ferricytochrome c <=> Sulfur + 2 Ferrocytochrome c + 2 H+ (R09499, EC 1.8.2.3). Catalysed by sulfide dehydrogenase [flavocytochrome c] flavoprotein chain: Pnuc_0728; cytochrome subunit of sulfide dehydrogenase: Pnuc_0729.
Sulfite => Sulfate. Sulfite + H2O + 2 Ferricytochrome c <=> Sulfate + 2 Ferrocytochrome c + 2 H+ (R00528, EC 1.8.2.1). Catalysed by sulfite dehydrogenase (cytochrome) subunit A: Pnuc_1487.
O-Succinyl-L-homoserine + Hydrogen sulfide => Succinate + L-Homocysteine. O-Succinyl-L-homoserine + Hydrogen sulfide <=> L-Homocysteine + Succinate (R01288, EC 2.5.1.-). Catalysed by O-succinylhomoserine sulfhydrylase: Pnuc_0779.
Hydrogen sulfide => Polysulfide. n Hydrogen sulfide + n Quinone <=> Polysulfide + n Hydroquinone (R10152, EC 1.8.5.4). Catalysed by sulfide:quinone oxidoreductase: Pnuc_0799.
L-Homoserine => O-Succinyl-L-homoserine. Succinyl-CoA + L-Homoserine <=> CoA + O-Succinyl-L-homoserine (R01777, EC 2.3.1.46). Catalysed by homoserine O-acetyltransferase/O-succinyltransferase: Pnuc_2011.

[Modules complete in this genome]
Cysteine biosynthesis, serine => cysteine (M00021)
Sulfur oxidation, SOX system, thiosulfate => sulfate (M00595)
Sulfide oxidation, sulfide => sulfur (M00985)
